A KEGG organism pathway
Organism: Pseudofrankia inefficax (Prokaryotes > Bacteria > Actinomycetota > Pseudofrankia)
Projected from a reference pathway through KEGG orthologs, so not all of it need apply to this organism.

## Reactions
- Succinate + Quinone => Fumarate + Hydroquinone. Quinone + Succinate <=> Hydroquinone + Fumarate (R02164, EC 1.3.5.1). Catalysed by succinate dehydrogenase flavoprotein subunit: FraEuI1c_2077, FraEuI1c_5794; succinate dehydrogenase iron-sulfur subunit: FraEuI1c_2078, FraEuI1c_5795; succinate dehydrogenase cytochrome b subunit: FraEuI1c_2076.
- Ubiquinone + NADH + H+ => Ubiquinol + NAD+. Ubiquinone + NADH + H+ + 4 H+ <=> Ubiquinol + NAD+ + 4 H+ (R11945, EC 7.1.1.2). Catalysed by NADH-quinone oxidoreductase subunit A: FraEuI1c_6274; NADH-quinone oxidoreductase subunit B: FraEuI1c_6273; NADH-quinone oxidoreductase subunit C: FraEuI1c_6272; NADH-quinone oxidoreductase subunit D: FraEuI1c_6271; NADH-quinone oxidoreductase subunit E: FraEuI1c_6270; NADH-quinone oxidoreductase subunit F: FraEuI1c_6269; NADH-quinone oxidoreductase subunit G: FraEuI1c_6268; NADH-quinone oxidoreductase subunit H: FraEuI1c_6267; NADH-quinone oxidoreductase subunit I: FraEuI1c_6266; NADH-quinone oxidoreductase subunit J: FraEuI1c_6265; NADH-quinone oxidoreductase subunit K: FraEuI1c_6264; NADH-quinone oxidoreductase subunit L: FraEuI1c_6263; NADH-quinone oxidoreductase subunit M: FraEuI1c_6262; NADH-quinone oxidoreductase subunit N: FraEuI1c_6261.

## Other genes on the map
- FraEuI1c_5777: FAD-dependent pyridine nucleotide-disulfide oxidoreductase [K03885; EC 1.6.5.9]
- FraEuI1c_0450: FAD-dependent pyridine nucleotide-disulfide oxidoreductase [K03885; EC 1.6.5.9]
- FraEuI1c_0657: FAD-dependent pyridine nucleotide-disulfide oxidoreductase [K03885; EC 1.6.5.9]
- FraEuI1c_2599: FAD-dependent pyridine nucleotide-disulfide oxidoreductase [K03885; EC 1.6.5.9]
- FraEuI1c_2638: FAD-dependent pyridine nucleotide-disulfide oxidoreductase [K03885; EC 1.6.5.9]
- FraEuI1c_1798: Rieske (2Fe-2S) iron-sulfur domain protein [K03890; EC 7.1.1.8]
- FraEuI1c_1799: ubiquinol-cytochrome c reductase cytochrome b subunit [K03891; EC 7.1.1.8]
- FraEuI1c_1797: cytochrome c class I [K03889; EC 7.1.1.8]
- FraEuI1c_4863: protoheme IX farnesyltransferase [K02257; EC 2.5.1.141]
- FraEuI1c_1796: Cytochrome-c oxidase [K02276; EC 7.1.1.9]
- FraEuI1c_1788: cytochrome c oxidase, subunit I [K02274; EC 7.1.1.9]
- FraEuI1c_1787: cytochrome c oxidase, subunit II [K02275; EC 7.1.1.9]
- FraEuI1c_4860: cytochrome oxidase assembly [K02259; EC 1.17.99.9]
- FraEuI1c_0938: ATP synthase F1, alpha subunit [K02111; EC 7.1.2.2, 7.2.2.1]
- FraEuI1c_0940: ATP synthase F1, beta subunit [K02112; EC 7.1.2.2, 7.2.2.1]
- FraEuI1c_0939: ATP synthase F1, gamma subunit [K02115]
- FraEuI1c_0937: ATP synthase F1, delta subunit [K02113]
- FraEuI1c_0941: ATPase, F1 complex, delta/epsilon subunit-like protein [K02114]
- FraEuI1c_0934: ATP synthase F0, A subunit [K02108]
- FraEuI1c_0936: ATP synthase F0, B subunit [K02109]
- FraEuI1c_0935: H+transporting two-sector ATPase C subunit [K02110]
- FraEuI1c_0310: Inorganic diphosphatase [K01507; EC 3.6.1.1]
- FraEuI1c_1039: Polyphosphate kinase [K00937; EC 2.7.4.1]
- FraEuI1c_0683: protein of unknown function DUF344 [K22468; EC 2.7.4.34]

## Compounds on the reference map, across all species
H2O; ATP; NAD+; NADH; Oxygen; ADP; Orthophosphate; Diphosphate; Succinate; H+; Fumarate; Triphosphate

Name of this pathway: Oxidative phosphorylation - Pseudofrankia inefficax
KEGG pathway fri00190
Class: Metabolism > Energy metabolism

## Modules complete in this genome
- NADH:quinone oxidoreductase, prokaryotes (M00144)
- Cytochrome bc1 complex respiratory unit (M00151)
- Cytochrome c oxidase, prokaryotes (M00155)
- F-type ATPase, prokaryotes and chloroplasts (M00157)
